Organism: Pseudarthrobacter phenanthrenivorans Sphe3. Proteins placed by automatic annotation (unreviewed entries).

Sub-pathway: CoA from (R)-pantothenate
Step 1 of 5: pantothenate kinase (EC 2.7.1.33). Genes: coaA (Asphe3_27540, F0M9U2)
  (R)-pantothenate + ATP = (R)-4'-phosphopantothenate + ADP + H(+) [RHEA:16373]
Step 3 of 5: phosphopantothenoylcysteine decarboxylase (EC 4.1.1.36); phosphopantothenate--cysteine ligase (CTP) (EC 6.3.2.5). Genes: coaBC (Asphe3_19870, F0M1Z0)
  N-[(R)-4-phosphopantothenoyl]-L-cysteine + H(+) = (R)-4'-phosphopantetheine + CO2 [RHEA:16793]
  (R)-4'-phosphopantothenate + L-cysteine + CTP = N-[(R)-4-phosphopantothenoyl]-L-cysteine + CMP + diphosphate + H(+) [RHEA:19397]
Step 4 of 5: pantetheine-phosphate adenylyltransferase (EC 2.7.7.3). Genes: coaD (Asphe3_23700, F0M540)
  (R)-4'-phosphopantetheine + ATP + H(+) = 3'-dephospho-CoA + diphosphate [RHEA:19801]
Step 5 of 5: dephospho-CoA kinase (EC 2.7.1.24). Genes: coaE (Asphe3_17870, F0MB67)
  3'-dephospho-CoA + ATP = ADP + CoA + H(+) [RHEA:18245]

Pathway: coenzyme A biosynthesis (cofactor biosynthesis) in Pseudarthrobacter phenanthrenivorans Sphe3.
